Pathway: Motor proteins - Cryptosporidium hominis
KEGG pathway cho04814
Organism: Cryptosporidium hominis (Eukaryotes > Protists > Alveolates > Apicomplexans)
Projected from a reference pathway through KEGG orthologs, so not all of it need apply to this organism.
Class: Cellular Processes > Cell motility

Genes
Chro.10094: dynein heavy chain [K10413]
Chro.10178: dynein intermediate chain 2, cytosolic [K10415]
Chro.20085: cut up CG6998-PA [K10418]
Chro.40206: dynein light chain Tctex1 [K10420]
Chro.20157: dynamin-like protein [K10426]
Chro.50478: dynactin subunit p25 [K10427]
Chro.70334: CG17347 [K10428]
Chro.50146: ARP1 actin-related protein 1 A, centractin alpha [K16575]
Chro.80126: hypothetical protein [K16576]
Chro.40492: hypothetical protein [K16536]
Chro.40322: alpha-tubulin [K07374]
Chro.60548: beta-catenin-like repeat protein [K07375]
Chro.70228: gamma-tubulin [K10389]
Chro.60483: kinesin-like boursin [K10398]
Chro.80383: kinesin-like protein [K10393]
Chro.30298: kinesin-related protein K2 [K10405; EC 5.6.1.4]
Chro.70423: unconventional myosin-A [K10356]
Chro.70483: myosin B [K10357]
Chro.60497: myosin-related protein [K10357]
Chro.50056: actin [K10355]
